Dimethylallyl diphosphate biosynthesis in Peribacillus muralis

Class: Isoprenoid biosynthesis. Proteins placed by automatic annotation (unreviewed entries).

Sub-pathway: dimethylallyl diphosphate from (2E)-4-hydroxy-3-methylbutenyl diphosphate
Step 1 of 1: 4-hydroxy-3-methylbut-2-enyl diphosphate reductase (EC 1.17.7.4). Genes: ispH (ABE28_015340, A0A1B3XRC0)
  isopentenyl diphosphate + 2 oxidized [2Fe-2S]-[ferredoxin] + H2O = (2E)-4-hydroxy-3-methylbut-2-enyl diphosphate + 2 reduced [2Fe-2S]-[ferredoxin] + 2 H(+) [RHEA:24488]
  dimethylallyl diphosphate + 2 oxidized [2Fe-2S]-[ferredoxin] + H2O = (2E)-4-hydroxy-3-methylbut-2-enyl diphosphate + 2 reduced [2Fe-2S]-[ferredoxin] + 2 H(+) [RHEA:24825]
